Pyrimidine catabolism in Vibrio sinaloensis DSM 21326
Subsystem of AGORA2 Vibrio sinaloensis DSM 21326, a genome-scale metabolic model of Vibrio sinaloensis DSM 21326, version 2.01. It holds 10 reactions and 10 genes.

1. DCMP Deaminase (DCMPDA), EC 3.5.4.12
   dCMP + H2O + H+ <=> dUMP + Ammonium  (cytosol)
   Genes: RH45_RS18315
   Rhea 22927; KEGG R01663; MetaNetX MNXR97185

2. 5-Nucleotidase (dUMP) (NTD1), EC 3.1.3.5, 3.1.3.89
   dUMP + H2O => Deoxyuridine + phosphate  (cytosol)
   Genes: (RH45_RS08310 or RH45_RS05200 or RH45_RS06565 or RH45_RS05680) or RH45_RS01865
   Rhea 29358; KEGG R02102; MetaNetX MNXR102028

3. 5-Nucleotidase (UMP) (NTD2), EC 3.1.3.5
   H2O + UMP => phosphate + Uridine  (cytosol)
   Genes: RH45_RS08310 or RH45_RS05200 or RH45_RS06565 or RH45_RS05680
   Rhea 29362; KEGG R00963; MetaNetX MNXR102032

4. Pyrimidine-Nucleoside Phosphorylase (Uracil) (PYNP2r), EC 2.4.2.2, 2.4.2.3
   phosphate + Uridine <=> alpha-D-Ribose 1-phosphate + uracil  (cytosol)
   Genes: RH45_RS06480 or RH45_RS13165
   Rhea 24391; KEGG R01876; MetaNetX MNXR103377

5. 5-Nucleotidase (dCMP) (NTD3), EC 3.1.3.5, 3.1.3.89
   dCMP + H2O => Deoxycytidine + phosphate  (cytosol)
   Genes: RH45_RS08310 or RH45_RS05200 or RH45_RS06565 or RH45_RS05680
   Rhea 29366; KEGG R01664; MetaNetX MNXR102033

6. Deoxycytidine Deaminase (DCYTD), EC 3.5.4.5
   Deoxycytidine + H2O + H+ => Deoxyuridine + Ammonium  (cytosol)
   Genes: RH45_RS09330
   Rhea 13436; KEGG R02485; MetaNetX MNXR97207

7. 5-Nucleotidase (CMP) (NTD4), EC 3.1.3.5, 3.1.3.91
   CMP + H2O => Cytidine + phosphate  (cytosol)
   Genes: RH45_RS05200 or RH45_RS08310 or RH45_RS05680 or RH45_RS06565
   Rhea 29370; KEGG R00511; MetaNetX MNXR102034

8. Cytidine Deaminase (CYTD), EC 3.5.4.5
   Cytidine + H2O + H+ => Ammonium + Uridine  (cytosol)
   Genes: RH45_RS09330
   Rhea 16072; KEGG R01878; MetaNetX MNXR97039

9. 5-Nucleotidase (dTMP) (NTD5), EC 3.1.3.35, 3.1.3.5, 3.1.3.89
   dTMP + H2O => phosphate + Thymidine  (cytosol)
   Genes: RH45_RS06565 or RH45_RS05680 or RH45_RS05200 or RH45_RS08310
   Rhea 11083; KEGG R01569; MetaNetX MNXR102035

10. Thymidine Phosphorylase (TMDPP), EC 2.4.2.2, 2.4.2.4
   phosphate + Thymidine <=> 2-Deoxy-D-ribose 1-phosphate + Thymine  (cytosol)
   Genes: RH45_RS11740
   KEGG R01570; MetaNetX MNXR104887

Genes: RH45_RS09330, RH45_RS18315, RH45_RS08310, RH45_RS05200, RH45_RS06565, RH45_RS05680, RH45_RS01865, RH45_RS06480, RH45_RS13165, RH45_RS11740